A KEGG organism pathway
Organism: Bradymonas sediminis (Prokaryotes > Bacteria > Deltaproteobacteria > Bradymonas)
Genes are placed on KEGG's reference pathway by orthology. The organism may not use every step.
Only part of this genome's gene assignments is listed here.

## Reaction sequence 1 (genes listed for only part of it)
1) GTP => Formamidopyrimidine nucleoside triphosphate. GTP + H2O <=> Formamidopyrimidine nucleoside triphosphate (R00428, EC 3.5.4.16). Catalysed by GTP cyclohydrolase IA: DN745_07530.
2) Formamidopyrimidine nucleoside triphosphate => 2,5-Diaminopyrimidine nucleoside triphosphate. Formamidopyrimidine nucleoside triphosphate + H2O <=> 2,5-Diaminopyrimidine nucleoside triphosphate + Formate (R05046, EC 3.5.4.16). Catalysed by GTP cyclohydrolase IA: DN745_07530.
3) 2,5-Diaminopyrimidine nucleoside triphosphate <=> 2,5-Diamino-6-(5'-triphosphoryl-3',4'-trihydroxy-2'-oxopentyl)-amino-4-oxopyrimidine (R05048, EC 3.5.4.16). Catalysed by GTP cyclohydrolase IA: DN745_07530.
4) 2,5-Diamino-6-(5'-triphosphoryl-3',4'-trihydroxy-2'-oxopentyl)-amino-4-oxopyrimidine => 7,8-Dihydroneopterin 3'-triphosphate. 7,8-Dihydroneopterin 3'-triphosphate + H2O <=> 2,5-Diamino-6-(5'-triphosphoryl-3',4'-trihydroxy-2'-oxopentyl)-amino-4-oxopyrimidine (R04639, EC 3.5.4.16). Catalysed by GTP cyclohydrolase IA: DN745_07530.
5) 7,8-Dihydroneopterin 3'-triphosphate => Dihydroneopterin phosphate. Reaction R04638.
6) Dihydroneopterin phosphate => 7,8-Dihydroneopterin. Reaction R04621.
* Alternative to steps 5-6: 7,8-Dihydroneopterin 3'-triphosphate => 7,8-Dihydroneopterin. 7,8-Dihydroneopterin 3'-triphosphate + 3 H2O <=> 7,8-Dihydroneopterin + 3 Orthophosphate (R04620, EC 3.1.3.1). Catalysed by alkaline phosphatase: DN745_15420.
7) 7,8-Dihydroneopterin => 6-(Hydroxymethyl)-7,8-dihydropterin. 7,8-Dihydroneopterin <=> Glycolaldehyde + 6-(Hydroxymethyl)-7,8-dihydropterin (R03504, EC 4.1.2.25). Catalysed by 7,8-dihydroneopterin aldolase/epimerase/oxygenase: folB (DN745_16655).
8) 6-(Hydroxymethyl)-7,8-dihydropterin => 6-Hydroxymethyl-7,8-dihydropterin diphosphate. ATP + 6-(Hydroxymethyl)-7,8-dihydropterin <=> AMP + 6-Hydroxymethyl-7,8-dihydropterin diphosphate (R03503, EC 2.7.6.3). Catalysed by 2-amino-4-hydroxy-6-hydroxymethyldihydropteridine diphosphokinase: folK (DN745_10690).
9) From the product of step 7: 6-(Hydroxymethyl)-7,8-dihydropterin => Dihydropteroate. 6-(Hydroxymethyl)-7,8-dihydropterin + 4-Aminobenzoate <=> Dihydropteroate + H2O (R03066, EC 2.5.1.15). Catalysed by dihydropteroate synthase: folP (DN745_09120).
10) From the product of step 8: 6-Hydroxymethyl-7,8-dihydropterin diphosphate => Dihydropteroate. 6-Hydroxymethyl-7,8-dihydropterin diphosphate + 4-Aminobenzoate <=> Diphosphate + Dihydropteroate (R03067, EC 2.5.1.15). Catalysed by dihydropteroate synthase: folP.
11) Dihydropteroate => Dihydrofolate. ATP + Dihydropteroate + L-Glutamate <=> ADP + Orthophosphate + Dihydrofolate (R02237, EC 6.3.2.12, 6.3.2.17). Catalysed by dihydrofolate synthase / folylpolyglutamate synthase: DN745_08225.
12) Dihydrofolate <=> Tetrahydrofolate. Tetrahydrofolate + NAD+ <=> Dihydrofolate + NADH + H+ (R00936, EC 1.5.1.3). Catalysed by dihydrofolate reductase: DN745_02970. Alternatively: Tetrahydrofolate + NADP+ <=> Dihydrofolate + NADPH + H+ (R00939, EC 1.5.1.3). Catalysed by dihydrofolate reductase: DN745_02970.

## Reaction sequence 2
1) GTP => (8S)-3',8-Cyclo-7,8-dihydroguanosine 5'-triphosphate. GTP + S-Adenosyl-L-methionine + Reduced acceptor <=> (8S)-3',8-Cyclo-7,8-dihydroguanosine 5'-triphosphate + 5'-Deoxyadenosine + L-Methionine + Acceptor (R09394, EC 4.1.99.22). Catalysed by GTP 3',8-cyclase: DN745_11370.
2) (8S)-3',8-Cyclo-7,8-dihydroguanosine 5'-triphosphate => Precursor Z. (8S)-3',8-Cyclo-7,8-dihydroguanosine 5'-triphosphate + H2O <=> Precursor Z + Diphosphate (R11372, EC 4.6.1.17). Catalysed by cyclic pyranopterin monophosphate synthase: moaC (DN745_06155).
3) Precursor Z => Molybdopterin. Precursor Z + 2 Thiocarboxy-[sulfur-carrier protein] <=> Molybdopterin + 2 Sulfur-carrier protein (R09395, EC 2.8.1.12). Catalysed by MoaE-MoaD fusion protein: DN745_02840.
4) Molybdopterin => Adenylated molybdopterin. ATP + Molybdopterin <=> Diphosphate + Adenylated molybdopterin (R09726, EC 2.7.7.75). Catalysed by molybdopterin adenylyltransferase: DN745_16820.
5) Adenylated molybdopterin => Molybdoenzyme molybdenum cofactor. Adenylated molybdopterin + Molybdate <=> Molybdoenzyme molybdenum cofactor + AMP + H2O (R09735, EC 2.10.1.1). Catalysed by molybdopterin molybdotransferase: DN745_02325, DN745_11710.

## Reaction sequence 3 (genes listed for only part of it)
1) GTP => Formamidopyrimidine nucleoside triphosphate. Reaction R00428 (DN745_07530), as in step 1 of reaction sequence 1.
2) Formamidopyrimidine nucleoside triphosphate => 2,5-Diaminopyrimidine nucleoside triphosphate. Reaction R05046 (DN745_07530), as in step 2 of reaction sequence 1.
3) 2,5-Diaminopyrimidine nucleoside triphosphate => 2,5-Diamino-6-(5'-triphosphoryl-3',4'-trihydroxy-2'-oxopentyl)-amino-4-oxopyrimidine. Reaction R05048 (DN745_07530), as in step 3 of reaction sequence 1.
4) 2,5-Diamino-6-(5'-triphosphoryl-3',4'-trihydroxy-2'-oxopentyl)-amino-4-oxopyrimidine => 7,8-Dihydroneopterin 3'-triphosphate. Reaction R04639 (DN745_07530), as in step 4 of reaction sequence 1.
5) 7,8-Dihydroneopterin 3'-triphosphate => 6-Carboxy-5,6,7,8-tetrahydropterin. 7,8-Dihydroneopterin 3'-triphosphate + H2O <=> 6-Carboxy-5,6,7,8-tetrahydropterin + Acetaldehyde + Triphosphate (R09959, EC 4.1.2.50). Catalysed by 6-pyruvoyltetrahydropterin/6-carboxytetrahydropterin synthase: queD (DN745_03925).
6) 6-Carboxy-5,6,7,8-tetrahydropterin => 7-Carboxy-7-carbaguanine. 6-Carboxy-5,6,7,8-tetrahydropterin <=> 7-Carboxy-7-carbaguanine + Ammonia (R10002, EC 4.3.99.3). Catalysed by 7-carboxy-7-deazaguanine synthase: DN745_16045.
7) 7-Carboxy-7-carbaguanine => 7-Cyano-7-carbaguanine. Reaction R09978.
8) 7-Cyano-7-carbaguanine => 7-Aminomethyl-7-carbaguanine. Reaction R07605.

## Further reactions
* GTP => 2,5-Diamino-6-(5-phospho-D-ribosylamino)pyrimidin-4(3H)-one. GTP + 4 H2O <=> Formate + 2,5-Diamino-6-(5-phospho-D-ribosylamino)pyrimidin-4(3H)-one + 2 Orthophosphate (R00425, EC 3.5.4.25). Catalysed by GTP cyclohydrolase II: ribA (DN745_00540); 3,4-dihydroxy 2-butanone 4-phosphate synthase / GTP cyclohydrolase II: ribB (DN745_07020).
* 7,8-Dihydroneopterin 3'-triphosphate => 6-Pyruvoyltetrahydropterin. 7,8-Dihydroneopterin 3'-triphosphate <=> 6-Pyruvoyltetrahydropterin + Triphosphate (R04286, EC 4.2.3.12). Catalysed by 6-pyruvoyltetrahydropterin/6-carboxytetrahydropterin synthase: queD.
* 7,8-Dihydroneopterin => 7,8-Dihydroxanthopterin. 7,8-Dihydroneopterin + Oxygen <=> 7,8-Dihydroxanthopterin + Formate + Glycolaldehyde (R11037, EC 1.13.11.81). Catalysed by 7,8-dihydroneopterin aldolase/epimerase/oxygenase: folB.
* 7,8-Dihydroneopterin <=> 7,8-Dihydromonapterin (R11073, EC 5.1.99.8). Catalysed by 7,8-dihydroneopterin aldolase/epimerase/oxygenase: folB.
* Dihydrofolate <=> Folate. Dihydrofolate + NAD+ <=> Folate + NADH + H+ (R02235, EC 1.5.1.3). Catalysed by dihydrofolate reductase: DN745_02970.
* Folate => Tetrahydrofolate. Tetrahydrofolate + 2 NAD+ <=> Folate + 2 NADH + 2 H+ (R00937, EC 1.5.1.3). Catalysed by dihydrofolate reductase: DN745_02970.
* Tetrahydrofolate <=> THF-L-glutamate. ATP + Tetrahydrofolate + L-Glutamate <=> ADP + Orthophosphate + THF-L-glutamate (R00942, EC 6.3.2.17). Catalysed by dihydrofolate synthase / folylpolyglutamate synthase: DN745_08225.
* Folate => Tetrahydrofolate. Tetrahydrofolate + 2 NADP+ <=> Folate + 2 NADPH + 2 H+ (R00940, EC 1.5.1.3). Catalysed by dihydrofolate reductase: DN745_02970.
* Dihydrofolate <=> Folate. Dihydrofolate + NADP+ <=> Folate + NADPH + H+ (R02236, EC 1.5.1.3). Catalysed by dihydrofolate reductase: DN745_02970.
* 4a-Hydroxytetrahydrobiopterin => Dihydrobiopterin. 4a-Hydroxytetrahydrobiopterin <=> Dihydrobiopterin + H2O (R04734, EC 4.2.1.96). Catalysed by 4a-hydroxytetrahydrobiopterin dehydratase: DN745_06880.
* 7,8-Dihydrobiopterin => Tetrahydrobiopterin. Tetrahydrobiopterin + NADP+ <=> 7,8-Dihydrobiopterin + NADPH + H+ (R11765, EC 1.5.1.3). Catalysed by dihydrofolate reductase: DN745_02970.
* Molybdoenzyme molybdenum cofactor => Guanylyl molybdenum cofactor. Molybdoenzyme molybdenum cofactor + GTP <=> Guanylyl molybdenum cofactor + Diphosphate (R11581, EC 2.7.7.77). Catalysed by molybdenum cofactor guanylyltransferase: DN745_11765.
* Chorismate => 4-Amino-4-deoxychorismate. Chorismate + L-Glutamine <=> 4-Amino-4-deoxychorismate + L-Glutamate (R01716, EC 2.6.1.85). Catalysed by para-aminobenzoate synthetase component I: pabB (DN745_09605).
* THF-polyglutamate <=> THF-polyglutamate. ATP + THF-polyglutamate(n) + L-Glutamate <=> ADP + Orthophosphate + THF-polyglutamate(n+1) (R04241, EC 6.3.2.17). Catalysed by dihydrofolate synthase / folylpolyglutamate synthase: DN745_08225.

This pathway is Folate biosynthesis - Bradymonas sediminis.
KEGG pathway bsed00790
Class: Metabolism > Metabolism of cofactors and vitamins

## Modules complete in this genome
* Tetrahydrofolate biosynthesis, GTP => THF (M00126)
* Molybdenum cofactor biosynthesis, GTP => molybdenum cofactor (M00880)
